A KEGG organism pathway
Organism: Microbacterium albipurpureum (Prokaryotes > Bacteria > Actinomycetota > Microbacterium)
Genes are placed on KEGG's reference pathway by orthology. The organism may not use every step.

Reaction sequence 1
Step 1: D-Galactose <=> alpha-D-Galactose (R10619, EC 5.1.3.3). Catalysed by aldose 1-epimerase: QSU92_05060, QSU92_07740.
Step 2: alpha-D-Galactose => alpha-D-Galactose 1-phosphate. ATP + alpha-D-Galactose <=> ADP + alpha-D-Galactose 1-phosphate (R01092, EC 2.7.1.6). Catalysed by galactokinase: galK (QSU92_05740).
Step 3: alpha-D-Galactose 1-phosphate + UDP-glucose <=> UDP-alpha-D-galactose + D-Glucose 1-phosphate. UDP-glucose + alpha-D-Galactose 1-phosphate <=> D-Glucose 1-phosphate + UDP-alpha-D-galactose (R00955, EC 2.7.7.12). Catalysed by UDPglucose--hexose-1-phosphate uridylyltransferase: galT (QSU92_05735).
Step 4: UDP-alpha-D-galactose <=> UDP-glucose. UDP-glucose <=> UDP-alpha-D-galactose (R00291, EC 5.1.3.2). Catalysed by UDP-glucose 4-epimerase: galE (QSU92_05725), galE (QSU92_14320).

Further reactions
UDP-alpha-D-galactose <=> UDP-alpha-D-galactofuranose (R00505, EC 5.4.99.9). Catalysed by UDP-galactopyranose mutase: glf (QSU92_14305).
D-Tagatose 6-phosphate <=> D-Tagatose 1,6-bisphosphate. D-Tagatose 6-phosphate + ATP <=> D-Tagatose 1,6-bisphosphate + ADP (R03236, EC 2.7.1.11). Catalysed by ATP-dependent phosphofructokinase / diphosphate-dependent phosphofructokinase: QSU92_15095.
D-Galactose <=> D-Tagatose (R13545, EC 5.3.1.4). Catalysed by L-arabinose isomerase: araA (QSU92_05065).
alpha-D-Glucose <=> alpha-D-Glucose 6-phosphate. ATP + alpha-D-Glucose <=> ADP + alpha-D-Glucose 6-phosphate (R01786, EC 2.7.1.2). Catalysed by glucokinase: QSU92_06835, QSU92_13740, QSU92_15795.
Galactan => D-Galactose. Galactan + H2O <=> D-Galactose + Galactan (R01105, EC 3.2.1.23). Catalysed by beta-galactosidase: QSU92_06660, QSU92_07345, QSU92_08165.
alpha-D-Galactosyl-(1->3)-1D-myo-inositol <=> D-Galactose + myo-Inositol. alpha-D-Galactosyl-(1->3)-1D-myo-inositol + H2O <=> myo-Inositol + D-Galactose (R01194, EC 3.2.1.22). Catalysed by alpha-galactosidase: QSU92_05190.
Raffinose => Sucrose. Raffinose + H2O <=> D-Galactose + Sucrose (R01103, EC 3.2.1.22). Catalysed by alpha-galactosidase: QSU92_05190.
Sucrose => D-Glucose + D-Fructose. Sucrose + H2O <=> D-Fructose + D-Glucose (R00801, EC 3.2.1.20). Catalysed by alpha-glucosidase: QSU92_01025, QSU92_08760.
Melibiose => D-Galactose + D-Glucose. Melibiose + H2O <=> D-Galactose + D-Glucose (R01101, EC 3.2.1.22). Catalysed by alpha-galactosidase: QSU92_05190.
Stachyose => D-Galactose + Raffinose. Stachyose + H2O <=> Raffinose + D-Galactose (R03634, EC 3.2.1.22). Catalysed by alpha-galactosidase: QSU92_05190.
D-Gal alpha 1->6D-Gal alpha 1->6D-Glucose => Melibiose + D-Galactose. D-Gal alpha 1->6D-Gal alpha 1->6D-Glucose + H2O <=> D-Galactose + Melibiose (R05549, EC 3.2.1.22). Catalysed by alpha-galactosidase: QSU92_05190.
D-Glucose 1-phosphate <=> UDP-glucose. UTP + D-Glucose 1-phosphate <=> Diphosphate + UDP-glucose (R00289, EC 2.7.7.9). Catalysed by UTP--glucose-1-phosphate uridylyltransferase: QSU92_02585.
D-Glucose 1-phosphate <=> alpha-D-Glucose 6-phosphate (R00959, EC 5.4.2.2). Catalysed by phosphoglucomutase: pgm (QSU92_05705).
3-beta-D-Galactosyl-sn-glycerol <=> Glycerol + D-Galactose. 3-beta-D-Galactosyl-sn-glycerol + H2O <=> D-Galactose + Glycerol (R01104, EC 3.2.1.22). Catalysed by alpha-galactosidase: QSU92_05190.
Epimelibiose <=> D-Mannose + D-Galactose. Epimelibiose + H2O <=> D-Mannose + D-Galactose (R01329, EC 3.2.1.22). Catalysed by alpha-galactosidase: QSU92_05190.
Melibiitol <=> D-Sorbitol + D-Galactose. Melibiitol + H2O <=> D-Sorbitol + D-Galactose (R02926, EC 3.2.1.22). Catalysed by alpha-galactosidase: QSU92_05190.

Name of this pathway: Galactose metabolism - Microbacterium albipurpureum
KEGG pathway malp00052
Class: Metabolism > Carbohydrate metabolism

Modules complete in this genome
Galactose degradation, Leloir pathway, galactose => alpha-D-glucose-1P (M00632)
UDP-Gal biosynthesis, Gal => UDP-Gal (M00554)
UDP-Galf biosynthesis, UDP-Glc => UDP-Galf (M01004)
